# AALP_AA7G173600 targets

Organism: Arabis alpina
Source: PlantRegMap
Method: promoter motif matches that lie in conserved elements or pass the FunTFBS conservation filter

Targets with a functional binding site (FunTFBS) (4):
AALP_AA5G032900, AALP_AA3G345000, AALP_AA6G108600, AALP_AA8G354400

Targets with a motif in a conserved element (57):
AALP_AA3G368500, AALP_AA3G036100, AALP_AA8G425600, AALP_AA8G006100, AALP_AA2G134500, AALP_AA7G209200, AALP_AA4G208400, AALP_AA4G193300, AALP_AA7G173400, AALP_AA6G297600, AALP_AA3G017900, AALP_AA4G119400, AALP_AA3G245500, AALP_AA2G126300, AALP_AA7G096300, AALP_AA8G501500, AALP_AA3G185500, AALP_AA2G247500, AALP_AA2G231600, AALP_AA1G046800, AALP_AA5G207300, AALP_AA6G341600, AALP_AA4G124600, AALP_AA1G188900, AALP_AA6G087000,
AALP_AA8G312300, AALP_AA8G140800, AALP_AA3G298100, AALP_AA8G100500, AALP_AA4G121800, AALP_AA2G012200, AALP_AA8G121400, AALP_AA5G248700, AALP_AA8G288100, AALP_AA3G217500, AALP_AA6G312000, AALP_AA1G079700, AALP_AA2G225800, AALP_AA3G051800, AALP_AA8G349300, AALP_AA8G222100, AALP_AA5G045900, AALP_AA3G348700, AALP_AA6G086800, AALP_AA4G031000, AALP_AA7G251700, AALP_AA8G515400, AALP_AA8G140200, AALP_AA7G019700, AALP_AA4G138700,
AALP_AA6G304400, AALP_AA4G119500, AALP_AA1G171300, AALP_AA3G017800, AALP_AA8G012200, AALP_AA3G264100, AALP_AA5G125900
